Pathway: Taurine and hypotaurine metabolism - Actinomyces capricornis
KEGG pathway acap00430
Organism: Actinomyces capricornis (Prokaryotes > Bacteria > Actinomycetota > Actinomyces)
Derived from the reference map by orthology, which does not show that the pathway is active here.
Class: Metabolism > Metabolism of other amino acids

[Phosphate acetyltransferase-acetate kinase pathway, acetyl-CoA => acetate (module M00579, complete in this genome)]
Step 1: Acetyl-CoA <=> Acetyl phosphate. Acetyl-CoA + Orthophosphate <=> CoA + Acetyl phosphate (R00230, EC 2.3.1.8). Catalysed by phosphate acetyltransferase: pta (MANAM107_17330).
Step 2: Acetyl phosphate <=> Acetate. ATP + Acetate <=> ADP + Acetyl phosphate (R00315, EC 2.7.2.1). Catalysed by acetate kinase: ack (MANAM107_17320).

[Further reactions]
L-Alanine <=> Pyruvate. L-Alanine + NAD+ + H2O <=> Pyruvate + Ammonia + NADH + H+ (R00396, EC 1.4.1.1). Catalysed by alanine dehydrogenase: ald (MANAM107_05720).

[Compounds on the reference map, across all species]
Pyruvate; Acetyl-CoA; L-Glutamate; 2-Oxoglutarate; Acetate; L-Alanine; Acetaldehyde; Sulfite; L-Cysteine; Acetyl phosphate; Taurine; L-Cysteate; Hypotaurine; Sulfoacetaldehyde; 3-Sulfino-L-alanine; Cysteamine; Taurocyamine; N-Phosphotaurocyamine; Taurocholate; 2-Hydroxyethanesulfonate; 5-L-Glutamyl-taurine; Aminoacetaldehyde; Sulfoacetate; Sulfoacetyl-CoA

[Modules complete in this genome]
Phosphate acetyltransferase-acetate kinase pathway, acetyl-CoA => acetate (M00579)

[Related pathways]
Cysteine and methionine metabolism; Cyanoamino acid metabolism; Glutathione metabolism; Pyruvate metabolism; Sulfur metabolism
